Organism: Corynebacterium glyciniphilum AJ 3170. Proteins placed by automatic annotation (unreviewed entries).

Sub-pathway: D-glyceraldehyde 3-phosphate and glycerone phosphate from D-glucose
Step 2 of 4: glucose-6-phosphate isomerase (EC 5.3.1.9). Genes: pgi (CGLY_12645, X5DUJ7)
  alpha-D-glucose 6-phosphate = beta-D-fructose 6-phosphate [RHEA:11816]
Step 3 of 4: 6-phosphofructokinase (EC 2.7.1.11). Genes: pfkA (CGLY_06880, X5EB33)
  beta-D-fructose 6-phosphate + ATP = beta-D-fructose 1,6-bisphosphate + ADP + H(+) [RHEA:16109]
Step 4 of 4: fructose-bisphosphate aldolase (EC 4.1.2.13). Genes: fba (CGLY_14155, X5EF99)
  beta-D-fructose 1,6-bisphosphate = D-glyceraldehyde 3-phosphate + dihydroxyacetone phosphate [RHEA:14729]

Sub-pathway: D-glyceraldehyde 3-phosphate from glycerone phosphate
Step 1 of 1: triose-phosphate isomerase (EC 5.3.1.1). Genes: tpiA (CGLY_08455, X5EBY1)
  D-glyceraldehyde 3-phosphate = dihydroxyacetone phosphate [RHEA:18585]

Sub-pathway: pyruvate from D-glyceraldehyde 3-phosphate
Step 2 of 5: phosphoglycerate kinase (EC 2.7.2.3). Genes: pgk (CGLY_08450, X5E9N3)
  (2R)-3-phosphoglycerate + ATP = (2R)-3-phospho-glyceroyl phosphate + ADP [RHEA:14801]
Step 3 of 5: phosphoglycerate mutase (2,3-diphosphoglycerate-dependent) (EC 5.4.2.11); phosphoglycerate mutase (2,3-diphosphoglycerate-independent) (EC 5.4.2.12). Genes: gpmA (CGLY_03155, X5DP56)
  (2R)-2-phosphoglycerate = (2R)-3-phosphoglycerate [RHEA:15901]
Step 4 of 5: phosphopyruvate hydratase (EC 4.2.1.11). Genes: eno (CGLY_05145, X5DS44)
  (2R)-2-phosphoglycerate = phosphoenolpyruvate + H2O [RHEA:10164]
Step 5 of 5: pyruvate kinase (EC 2.7.1.40). Genes: pyk (CGLY_09460, X5DUL9)
  pyruvate + ATP = phosphoenolpyruvate + ADP + H(+) [RHEA:18157]

Pathway: glycolysis (carbohydrate degradation) in Corynebacterium glyciniphilum AJ 3170.
